Organism: Erwinia mallotivora. Proteins placed by automatic annotation (unreviewed entries).

Sub-pathway: L-homoserine from L-aspartate
Step 1 of 3: aspartate kinase (EC 2.7.2.4). Genes: BG55_05405 (A0A014NRJ7)
  L-aspartate + ATP = 4-phospho-L-aspartate + ADP [RHEA:23776]
Step 1 of 3: aspartate kinase (EC 2.7.2.4); homoserine dehydrogenase (EC 1.1.1.3). Genes: thrA (BG55_08970, A0A014M226), metL (BG55_05975, A0A014NRE5)
  L-aspartate + ATP = 4-phospho-L-aspartate + ADP [RHEA:23776]
  L-homoserine + NAD(+) = L-aspartate 4-semialdehyde + NADH + H(+) [RHEA:15757]
  L-homoserine + NADP(+) = L-aspartate 4-semialdehyde + NADPH + H(+) [RHEA:15761]
Step 2 of 3: aspartate-semialdehyde dehydrogenase (EC 1.2.1.11). Genes: asd (BG55_03225, A0A014NSF0)
  L-aspartate 4-semialdehyde + phosphate + NADP(+) = 4-phospho-L-aspartate + NADPH + H(+) [RHEA:24284]

Sub-pathway: L-methionine from L-homocysteine (MetE route)
Step 1 of 1: 5-methyltetrahydropteroyltriglutamate--homocysteine S-methyltransferase (EC 2.1.1.14). Genes: metE (BG55_15300, A0A014M9I6)
  5-methyltetrahydropteroyltri-L-glutamate + L-homocysteine = tetrahydropteroyltri-L-glutamate + L-methionine [RHEA:21196]

Sub-pathway: O-succinyl-L-homoserine from L-homoserine
Step 1 of 1: homoserine O-succinyltransferase (EC 2.3.1.46). Genes: metAS (BG55_05455, A0A014NRK6)
  L-homoserine + succinyl-CoA = O-succinyl-L-homoserine + CoA [RHEA:22008]

Pathway: L-methionine biosynthesis via de novo pathway (amino-acid biosynthesis) in Erwinia mallotivora.
